Organism: Arcticibacter tournemirensis. Proteins placed by automatic annotation (unreviewed entries).

Sub-pathway: L-leucine from 3-methyl-2-oxobutanoate
Step 1 of 4: 2-isopropylmalate synthase (EC 2.3.3.13). Genes: leuA (F1649_12590, A0A5M9HAG5)
  3-methyl-2-oxobutanoate + acetyl-CoA + H2O = (2S)-2-isopropylmalate + CoA + H(+) [RHEA:21524]
Step 2 of 4: 3-isopropylmalate dehydratase (EC 4.2.1.33). Genes: leuD (F1649_12600, A0A5M9H5N0), leuC (F1649_12595, A0A5M9H7S9)
  (2R,3S)-3-isopropylmalate = (2S)-2-isopropylmalate [RHEA:32287]
Step 3 of 4: 3-isopropylmalate dehydrogenase (EC 1.1.1.85). Genes: leuB (F1649_12610, A0A5M9HAI6)
  (2R,3S)-3-isopropylmalate + NAD(+) = 4-methyl-2-oxopentanoate + CO2 + NADH [RHEA:32271]
Step 4 of 4: branched-chain-amino-acid transaminase (EC 2.6.1.42). Genes: F1649_14565 (A0A5M9H8I1)
  L-isoleucine + 2-oxoglutarate = (S)-3-methyl-2-oxopentanoate + L-glutamate [RHEA:24801]
  L-leucine + 2-oxoglutarate = 4-methyl-2-oxopentanoate + L-glutamate [RHEA:18321]
  L-valine + 2-oxoglutarate = 3-methyl-2-oxobutanoate + L-glutamate [RHEA:24813]

Pathway: L-leucine biosynthesis (amino-acid biosynthesis) in Arcticibacter tournemirensis.
